# Propanoate metabolism - Desulfitobacterium elongatum NIT-TF6
KEGG pathway delo00640
Organism: Desulfitobacterium elongatum NIT-TF6
Genes are placed on KEGG's reference pathway by orthology. The organism may not use every step.
Only part of this genome's gene assignments is listed here.
Class: Metabolism > Carbohydrate metabolism

## Reactions
* Propanoyl-CoA <=> Propenoyl-CoA. Electron-transferring flavoprotein + Propanoyl-CoA <=> Reduced electron-transferring flavoprotein + Propenoyl-CoA (R04432, EC 1.3.8.1). Catalysed by butyryl-CoA dehydrogenase: DESULF6_22870.
* Propanoyl-CoA <=> Propionyladenylate. Propionyladenylate + CoA <=> AMP + Propanoyl-CoA (R00926, EC 6.2.1.1). Catalysed by acetyl-CoA synthetase: acs (DESULF6_41700).
* Propionyladenylate <=> Propanoate. ATP + Propanoate <=> Diphosphate + Propionyladenylate (R01354, EC 6.2.1.1). Catalysed by acetyl-CoA synthetase: acs.
* Acetyl-CoA => Malonyl-CoA. ATP + Acetyl-CoA + HCO3- <=> ADP + Orthophosphate + Malonyl-CoA (R00742, EC 6.4.1.2). Catalysed by acetyl-CoA carboxylase, biotin carboxylase subunit: accC (DESULF6_16610).
